Organism: Vibrio mimicus. Proteins placed by automatic annotation (unreviewed entries).

Sub-pathway: ADP-L-glycero-beta-D-manno-heptose from D-glycero-beta-D-manno-heptose 7-phosphate
Step 1 of 4: D-glycero-beta-D-manno-heptose-7-phosphate kinase (EC 2.7.1.167); D-glycero-beta-D-manno-heptose 1-phosphate adenylyltransferase (EC 2.7.7.70). Genes: hldE (AL544_011195, A0A2J9UYJ9)
  D-glycero-beta-D-manno-heptose 7-phosphate + ATP = D-glycero-beta-D-manno-heptose 1,7-bisphosphate + ADP + H(+) [RHEA:27473]
  D-glycero-beta-D-manno-heptose 1-phosphate + ATP + H(+) = ADP-D-glycero-beta-D-manno-heptose + diphosphate [RHEA:27465]
Step 4 of 4: ADP-glyceromanno-heptose 6-epimerase (EC 5.1.3.20). Genes: hldD (AL544_014265, A0A2J9V061)
  ADP-D-glycero-beta-D-manno-heptose = ADP-L-glycero-beta-D-manno-heptose [RHEA:17577]

Pathway: ADP-L-glycero-beta-D-manno-heptose biosynthesis (nucleotide-sugar biosynthesis) in Vibrio mimicus.
